Organism: Microbacterium saccharophilum. Proteins placed by automatic annotation (unreviewed entries).

Sub-pathway: formate from pyruvate
Step 1 of 1: formate C-acetyltransferase (EC 2.3.1.54). Genes: pflB (FVP74_09990, A0A5C8HXN4)
  formate + acetyl-CoA = pyruvate + CoA [RHEA:11844]

Pathway: pyruvate fermentation (fermentation) in Microbacterium saccharophilum.
